MapMan bin: Protein modification > phosphorylation > TKL protein kinase superfamily > LRR-VIII protein kinase families
Species: Spirodela polyrhiza
Database: MapMan bin assignment (MapMan store resource 545)
Identifier: 18.4.1.8
Parent bin: Protein modification > phosphorylation > TKL protein kinase superfamily
Child terms with annotated genes: Protein modification > phosphorylation > TKL protein kinase superfamily > LRR-VIII protein kinase families > protein kinase (LRR-VIII-1) (8); Protein modification > phosphorylation > TKL protein kinase superfamily > LRR-VIII protein kinase families > protein kinase (LRR-VIII-2) (15)

Protein modification > phosphorylation > TKL protein kinase superfamily > LRR-VIII protein kinase families > protein kinase (LRR-VIII-1) (8):
- spipo3g0008600
- spipo3g0012200
- spipo13g0016600
- spipo3g0011700
- spipo3g0008300
- spipo3g0012100
- spipo13g0017000
- spipo13g0017100

Protein modification > phosphorylation > TKL protein kinase superfamily > LRR-VIII protein kinase families > protein kinase (LRR-VIII-2) (15):
spipo19g0003900, spipo19g0002400, spipo0g0114300, spipo19g0004700, spipo19g0003600, spipo19g0002300, spipo5g0042700, spipo0g0181100, spipo19g0003100, spipo19g0004100, spipo19g0003200, spipo19g0004600, spipo0g0084500, spipo0g0100500, spipo19g0003000
